Organism: Oceanihabitans sediminis. Proteins placed by automatic annotation (unreviewed entries).

Sub-pathway: glutaryl-CoA from L-lysine
Step 6 of 6: dihydrolipoyllysine-residue succinyltransferase (EC 2.3.1.61). Genes: DU428_01590 (A0A368P6Q3)
  N(6)-[(R)-dihydrolipoyl]-L-lysyl-[protein] + succinyl-CoA = N(6)-[(R)-S(8)-succinyldihydrolipoyl]-L-lysyl-[protein] + CoA [RHEA:15213]

Pathway: L-lysine degradation via saccharopine pathway (amino-acid degradation) in Oceanihabitans sediminis.
